A KEGG organism pathway
Organism: Roseovarius pelagicus (Prokaryotes > Bacteria > Alphaproteobacteria > Roseovarius)
Derived from the reference map by orthology, which does not show that the pathway is active here.

Reactions
- Acrylonitrile => Acrylamide. Acrylamide <=> Acrylonitrile + H2O (R05379, EC 4.2.1.84). Catalysed by nitrile hydratase subunit alpha: nthA (N7U68_04030), nthA (N7U68_16940); nitrile hydratase subunit beta: N7U68_16945.
- Acrylamide => Acrylic acid. Acrylic acid + Ammonia <=> Acrylamide + H2O (R05551, EC 3.5.1.4). Catalysed by amidase: N7U68_01155, N7U68_14765.
- 3-Vinylcatechol => 2-Hydroxy-6-oxoocta-2,4,7-trienoate. 3-Vinylcatechol + Oxygen <=> 2-Hydroxy-6-oxoocta-2,4,7-trienoate (R05404, EC 1.13.11.2). Catalysed by catechol 2,3-dioxygenase: N7U68_20185.
- Phenylacetonitrile => 2-Phenylacetamide. Phenylacetonitrile + H2O <=> 2-Phenylacetamide (R07854, EC 4.2.1.84). Catalysed by nitrile hydratase subunit alpha: nthA; nitrile hydratase subunit beta: N7U68_16945.
- 2-Phenylacetamide => Phenylacetic acid. 2-Phenylacetamide + H2O <=> Phenylacetic acid + Ammonia (R02540, EC 3.5.1.4). Catalysed by amidase: N7U68_01155, N7U68_14765.

The pathway described above: Styrene degradation - Roseovarius pelagicus
KEGG pathway rpel00643
Class: Metabolism > Xenobiotics biodegradation and metabolism
